Organism: Longilinea arvoryzae. Proteins placed by automatic annotation (unreviewed entries).

Sub-pathway: GMP from XMP (L-Gln route)
Step 1 of 1: GMP synthase (glutamine-hydrolyzing) (EC 6.3.5.2). Genes: guaA (LARV_00648, A0A0S7B6Q4)
  XMP + L-glutamine + ATP + H2O = GMP + L-glutamate + AMP + diphosphate + 2 H(+) [RHEA:11680]

Pathway: GMP biosynthesis (purine metabolism) in Longilinea arvoryzae.
